Organism: Prunus mume
Source: PlantRegMap
Method: promoter motif matches that lie in conserved elements or pass the FunTFBS conservation filter

Targets with a functional binding site (FunTFBS) (29):
LOC103323486, LOC103326854, LOC103341933, LOC103337278, LOC107880789, LOC103321417, LOC103337694, LOC103334118, LOC103335844, TRNAP-AGG, LOC103325907, LOC103334679, LOC103318829, LOC103334087, LOC103331238, LOC103341553, LOC103324286, LOC103342652, LOC103324378, LOC103340125, LOC103340308, LOC103338029, LOC103324424, LOC103338782, LOC103340939,
LOC103341540, LOC103344579, LOC103322822, LOC103339539

Targets with a motif in a conserved element (113):
LOC103338886, LOC103325363, LOC103333364, LOC103333772, LOC103338435, LOC103320368, LOC103338063, LOC103320075, LOC103341999, LOC103327287, LOC103324011, trnS-GCU, LOC103319284, LOC103340181, LOC103319650, LOC103340591, LOC103338193, LOC103340905, LOC103342529, LOC103340044, LOC103333434, LOC103344561, LOC103343355, LOC103331652, LOC103319110,
LOC103344065, LOC103334330, LOC103331771, LOC103329748, LOC103336563, LOC103337667, LOC103322955, LOC103318805, LOC107881997, LOC103328825, LOC103337871, psbN, LOC103342345, LOC103342268, LOC103343843, LOC103335139, LOC103325286, LOC103340742, LOC103343533, LOC103335521, LOC103339940, psbH, LOC103334303, LOC103327732, LOC103341440,
LOC103333583, LOC107881478, trnG-GCC, LOC103341885, LOC103340633, LOC103319467, LOC103324221, LOC103333598, LOC103333671, LOC103337935, LOC103344004, LOC103341184, LOC103332797, LOC103338516, LOC103323022, LOC103336648, LOC103330374, LOC103330226, LOC103331242, LOC103330816, LOC103322428, LOC103326466, LOC103329559, LOC103324280, LOC107881171,
LOC103325634, LOC103341581, rps7, LOC103321555, LOC103329096, LOC103332034, LOC103329051, LOC103344582, LOC103337951, LOC103319111, LOC103342808, LOC103334386, LOC103336768, LOC103333734, LOC103318835, LOC103329144, LOC103334860, LOC103320818, LOC103324584, LOC103344639, LOC103334821, LOC103344586, LOC103321356, LOC103322430, LOC103341468,
LOC103324426, LOC103334271, LOC103338492, LOC103333278, LOC103338230, petB, psbT, LOC103335737, LOC103323408, LOC103339982, LOC103321309, LOC103325180, LOC103329395

Regulon: LOC103320597 targets
